Pathway: Ubiquinone and other terpenoid-quinone biosynthesis - Sphingomonas daechungensis
KEGG pathway sdh00130
Organism: Sphingomonas daechungensis (Prokaryotes > Bacteria > Alphaproteobacteria > Sphingomonas)
Projected from a reference pathway through KEGG orthologs, so not all of it need apply to this organism.
Only part of this genome's gene assignments is listed here.
Class: Metabolism > Metabolism of cofactors and vitamins

[Reactions]
  2-Methoxy-6-all-trans-polyprenyl-1,4-benzoquinol => 5-Methoxy-2-methyl-3-(all-trans-polyprenyl)benzene-1,4-diol. S-Adenosyl-L-methionine + 2-Methoxy-6-all-trans-polyprenyl-1,4-benzoquinol <=> S-Adenosyl-L-homocysteine + 5-Methoxy-2-methyl-3-(all-trans-polyprenyl)benzene-1,4-diol (R09737, EC 2.1.1.201). Catalysed by demethylmenaquinone methyltransferase / 2-methoxy-6-polyprenyl-1,4-benzoquinol methylase: H9L15_09005.
  Demethylmenaquinol => Menaquinol. Demethylmenaquinol + S-Adenosyl-L-methionine <=> Menaquinol + S-Adenosyl-L-homocysteine (R09736, EC 2.1.1.163). Catalysed by demethylmenaquinone methyltransferase / 2-methoxy-6-polyprenyl-1,4-benzoquinol methylase: H9L15_09005.
  5-Methoxy-2-methyl-3-(all-trans-polyprenyl)benzene-1,4-diol => 3-Demethylubiquinol. 5-Methoxy-2-methyl-3-(all-trans-polyprenyl)benzene-1,4-diol + Reduced acceptor + Oxygen <=> 3-Demethylubiquinol + Acceptor + H2O (R12067, EC 1.14.99.60). Catalysed by 3-demethoxyubiquinol 3-hydroxylase: H9L15_03900.
  Links 2-Polyprenyl-3-methyl-6-methoxy-1,4-benzoquinone and 2-Polyprenyl-3-methyl-5-hydroxy-6-methoxy-1,4-benzoquinone. 2-Polyprenyl-3-methyl-6-methoxy-1,4-benzoquinone + Reduced acceptor + Oxygen <=> 2-Polyprenyl-3-methyl-5-hydroxy-6-methoxy-1,4-benzoquinone + Acceptor + H2O (R08775, EC 1.14.13.-). Catalysed by 3-demethoxyubiquinol 3-hydroxylase: H9L15_03900.
  2-Polyprenyl-6-methoxy-1,4-benzoquinone + S-Adenosyl-L-methionine <=> 2-Polyprenyl-3-methyl-6-methoxy-1,4-benzoquinone + S-Adenosyl-L-homocysteine (R08774). Catalysed by demethylmenaquinone methyltransferase / 2-methoxy-6-polyprenyl-1,4-benzoquinol methylase: H9L15_09005.
